Pathway: beta-Alanine metabolism - Camponotus floridanus (Florida carpenter ant)
KEGG pathway cfo00410
Organism: Camponotus floridanus (Florida carpenter ant) (Eukaryotes > Animals > Insects > Hymenoptera)
The steps and any description are KEGG's general ones. This genome's genes are matched to them by orthology.
Class: Metabolism > Metabolism of other amino acids

[Malonate semialdehyde pathway, propanoyl-CoA => acetyl-CoA (module M00013, complete in this genome)]
Step 1: Propanoyl-CoA <=> Propenoyl-CoA. Electron-transferring flavoprotein + Propanoyl-CoA <=> Reduced electron-transferring flavoprotein + Propenoyl-CoA (R04432, EC 1.3.8.1). Catalysed by butyryl-CoA dehydrogenase: Arc42 (105248503). Alternatively: Propanoyl-CoA + Oxygen <=> Propenoyl-CoA + Hydrogen peroxide (R12356, EC 1.3.3.6). Catalysed by acyl-CoA oxidase: 105249948, 105256662, 105259108.
Step 2: Propenoyl-CoA <=> 3-Hydroxypropionyl-CoA. 3-Hydroxypropionyl-CoA <=> Propenoyl-CoA + H2O (R03045, EC 4.2.1.17, 4.2.1.-). Catalysed by enoyl-CoA hydratase: Echs1 (105258707); enoyl-CoA hydratase / long-chain 3-hydroxyacyl-CoA dehydrogenase: Mtpalpha (105254374); multifunctional beta-oxidation protein: 105249150, 105249151.
Step 3: 3-Hydroxypropionyl-CoA <=> 3-Hydroxypropanoate. 3-Hydroxypropanoate + CoA <=> 3-Hydroxypropionyl-CoA + H2O (R03158, EC 3.1.2.4). Catalysed by 3-hydroxyisobutyryl-CoA hydrolase: Hibch (105249032).
Step 4: 3-Hydroxypropanoate <=> 3-Oxopropanoate. 3-Hydroxypropanoate + NAD+ <=> 3-Oxopropanoate + NADH + H+ (R01608, EC 1.1.1.59). Catalysed by 3-hydroxyisobutyrate/3-hydroxypropionate dehydrogenase: 105247857.
Step 5: 3-Oxopropanoate => Acetyl-CoA. 3-Oxopropanoate + CoA + NAD+ <=> Acetyl-CoA + CO2 + NADH + H+ (R00705, EC 1.2.1.18, 1.2.1.27). Catalysed by malonate-semialdehyde dehydrogenase (acetylating) / methylmalonate-semialdehyde dehydrogenase: 105256787. Alternatively: 3-Oxopropanoate + CoA + NADP+ <=> Acetyl-CoA + CO2 + NADPH + H+ (R00706, EC 1.2.1.18). Catalysed by malonate-semialdehyde dehydrogenase (acetylating) / methylmalonate-semialdehyde dehydrogenase: 105256787.

[Pyrimidine degradation, uracil => beta-alanine, thymine => 3-aminoisobutanoate (module M00046, complete in this genome)]
Step 1: Uracil <=> 5,6-Dihydrouracil. 5,6-Dihydrouracil + NADP+ <=> Uracil + NADPH + H+ (R00978, EC 1.3.1.2). Catalysed by dihydropyrimidine dehydrogenase (NADP+): su(r) (105255244).
Step 2: 5,6-Dihydrouracil <=> 3-Ureidopropionate. 5,6-Dihydrouracil + H2O <=> 3-Ureidopropionate (R02269, EC 3.5.2.2). Catalysed by dihydropyrimidinase: CRMP (105257877).
Step 3: 3-Ureidopropionate <=> beta-Alanine. 3-Ureidopropionate + H2O <=> beta-Alanine + CO2 + Ammonia (R00905, EC 3.5.1.6). Catalysed by beta-ureidopropionase: pyd3 (105248772).
Step 4: New starting compound: Thymine => (R)-5,6-Dihydrothymine. (R)-5,6-Dihydrothymine + NADP+ <=> Thymine + NADPH + H+ (R01415, EC 1.3.1.2). Catalysed by dihydropyrimidine dehydrogenase (NADP+): su(r).
Step 5: (R)-5,6-Dihydrothymine => (R)-3-Ureidoisobutyrate. (R)-5,6-Dihydrothymine + H2O <=> (R)-3-Ureidoisobutyrate (R03055, EC 3.5.2.2). Catalysed by dihydropyrimidinase: CRMP.
Step 6: (R)-3-Ureidoisobutyrate => (R)-3-Amino-2-methylpropanoate. (R)-3-Ureidoisobutyrate + H2O <=> (R)-3-Amino-2-methylpropanoate + CO2 + Ammonia (R04666, EC 3.5.1.6). Catalysed by beta-ureidopropionase: pyd3.

[Further reactions]
beta-Alanine <=> 3-Oxopropanoate. beta-Alanine + 2-Oxoglutarate <=> 3-Oxopropanoate + L-Glutamate (R00908, EC 2.6.1.19). Catalysed by 4-aminobutyrate aminotransferase / (S)-3-amino-2-methylpropionate transaminase: 105251346, 105251348.
Carnosine => beta-Alanine + L-Histidine. Carnosine + H2O <=> beta-Alanine + L-Histidine (R01166, EC 3.4.13.18). Catalysed by cytosolic nonspecific dipeptidase: Cndp2 (105259365).
L-Aspartate => beta-Alanine. L-Aspartate <=> beta-Alanine + CO2 (R00489, EC 4.1.1.11, 4.1.1.15). Catalysed by glutamate decarboxylase: Gad1 (105255578); sulfinoalanine decarboxylase / aspartate 1-decarboxylase: black (105253686), 105256498.
Malonyl-CoA => Acetyl-CoA. Malonyl-CoA <=> Acetyl-CoA + CO2 (R00233, EC 4.1.1.9). Catalysed by malonyl-CoA decarboxylase: 105258303.
Spermine => Spermidine + 3-Aminopropanal. Spermine + Oxygen + H2O <=> Spermidine + 3-Aminopropanal + Hydrogen peroxide (R09076, EC 1.5.3.16). Catalysed by spermine oxidase: 105249296, 105249609, 105253095.
3-Aminopropanal => beta-Alanine. 3-Aminopropanal + NAD+ + H2O <=> beta-Alanine + NADH + H+ (R00904, EC 1.2.1.3). Catalysed by aldehyde dehydrogenase (NAD+): Aldh (105251959), 105252397; aldehyde dehydrogenase family 7 member A1: Aldh7A1 (105258160).
4-Aminobutyraldehyde => 4-Aminobutanoate. 4-Aminobutyraldehyde + NAD+ + H2O <=> 4-Aminobutanoate + NADH + H+ (R02549, EC 1.2.1.3). Catalysed by aldehyde dehydrogenase (NAD+): Aldh, 105252397; aldehyde dehydrogenase family 7 member A1: Aldh7A1.

[Modules complete in this genome]
Pyrimidine degradation, uracil => beta-alanine, thymine => 3-aminoisobutanoate (M00046)
Malonate semialdehyde pathway, propanoyl-CoA => acetyl-CoA (M00013)
